Nitrogen metabolism in Kluyveromyces lactis
Subsystem of ecModel_batch_curated (Yeast-Species-GEMs, ec_Kluyveromyces_lactis_GEM), a genome-scale metabolic model of Kluyveromyces lactis. It holds 4 reactions and 5 genes.

reaction | equation | compartment | EC | gene rule | PMID
r_0471: glutamate dehydrogenase (NADP) | 2-oxoglutarate + ammonium + H+ + NADPH -> H2O + L-glutamate + NADP(+) | cytoplasm | 1.4.1.4 | GDH3 or GDH1 | -
r_0470No1: glutamate dehydrogenase (NAD) (No1) | H2O + L-glutamate + NAD + 1.1574e-05 prot_Q6CRJ9 -> 2-oxoglutarate + ammonium + H+ + NADH | cytoplasm | - | GDH2 | -
r_0472: glutamate synthase (NADH2) | 2-oxoglutarate + H+ + L-glutamine + NADH -> 2 L-glutamate + NAD | cytoplasm | 1.4.1.14 | GLT1 | -
r_0476No1: glutamine synthetase (No1) | ammonium + ATP + L-glutamate + 5.2709e-06 prot_Q874T6 -> ADP + H+ + L-glutamine + phosphate | cytoplasm | - | GLN1 | -

Genes: GDH3, GDH1, GLT1, GDH2, GLN1